Organism: Mannheimia pernigra. Proteins placed by automatic annotation (unreviewed entries).

Member: phosphatidylglycerol--prolipoprotein diacylglyceryl transferase (EC 2.5.1.145). Genes: lgt (HV559_03350, A0A7D5HTD6)
  L-cysteinyl-[prolipoprotein] + a 1,2-diacyl-sn-glycero-3-phospho-(1'-sn-glycerol) = an S-1,2-diacyl-sn-glyceryl-L-cysteinyl-[prolipoprotein] + sn-glycerol 1-phosphate + H(+) [RHEA:56712]

Pathway: lipoprotein biosynthesis (diacylglyceryl transfer) (protein modification) in Mannheimia pernigra.
